Organism: Eucalyptus grandis
Source: MapMan bin assignment (MapMan 3, Phytozome 201)

Genes assigned to this bin (1):
- alpha-hydroxyphenylpropionate

MapMan bin: secondary metabolism > phenylpropanoids > unspecified
Identifier: 16.2.99.1038
Parent bin: secondary metabolism > phenylpropanoids > unspecified
